MapMan bin: Cellular respiration > oxidative phosphorylation > ATP synthase complex > assembly > chaperone (ATP12)
Species: Brassica rapa
Database: MapMan bin assignment (PLAZA 5.0)
Identifier: 2.4.6.3.3
Parent bin: Cellular respiration > oxidative phosphorylation > ATP synthase complex > assembly

Genes assigned to this bin (1):
- BraA04t17030Z
